Path2Models BMID000000140520: Carbon fixation pathways in prokaryotes
Organism: Medicago truncatula
22 reactions and 60 genes.
The model assigns no subsystems; reactions are grouped by the KEGG pathway of their KEGG reaction, so a group may be only a fragment of its pathway. Arrows are two-way because the pipeline did not curate directions.

reaction | equation | compartment | EC | gene rule | PMID
MNXR4958_i: Succinate:CoA ligase (ADP-forming) | ADP + phosphate + succinyl-CoA(5-) <=> CoA + succinate(2-) + ATP | intracellular | 6.2.1.4, 6.2.1.5 | MTR_6g077820 | -
MNXR55430_i: Succinate:(acceptor) oxidoreductase | H(+) + succinate(2-) + FAD <=> H(+) + FADH2 + fumarate(2-) | intracellular | 1.3.5.1, 1.3.99.1 | MTR_5g020050 | -
MNXR2338_i: (S)-malate hydro-lyase (fumarate-forming) | H2O + fumarate(2-) <=> (S)-malate | intracellular | 4.2.1.2 | MTR_1g087900 | -
MNXR3464_i: (S)-malate:NAD+ oxidoreductase | H(+) + NADH(2-) + oxaloacetate <=> NAD(+) + (S)-malate | intracellular | 1.1.1.299, 1.1.1.37, 1.1.1.38 | MTR_1g043040 or MTR_4g092690 or MTR_5g014710 or MTR_8g005980 | -
MNXR2899_i: (S)-3-Hydroxybutanoyl-CoA:NAD+ oxidoreductase | H(+) + NADH(2-) + acetoacetyl-CoA(4-) <=> (S)-3-hydroxybutanoyl-CoA(4-) + NAD(+) | intracellular | 1.1.1.157, 1.1.1.211, 1.1.1.35 | MTR_4g120130 or MTR_6g087670 or MTR_8g061230 | -
MNXR1863_i: (S)-3-Hydroxybutanoyl-CoA hydro-lyase | H2O + crotonoyl-CoA(4-) <=> (S)-3-hydroxybutanoyl-CoA(4-) | intracellular | 4.2.1.-, 4.2.1.116, 4.2.1.17, 4.2.1.55 | MTR_4g120130 or MTR_6g087670 | -
MNXR3644_i: 5-methyltetrahydrofolate:NAD+ oxidoreductase | H(+) + NADH(2-) + (6R)-5,10-methylenetetrahydrofolate <=> 5-methyltetrahydrofolate(2-) + NAD(+) | intracellular | 1.5.1.20 | MTR_1g039970 | -
MNXR30609_i: isocitrate hydro-lyase (cis-aconitate-forming) | H2O + cis-aconitate(3-) <=> isocitrate(3-) | intracellular | 4.2.1.3 | MTR_2g088360 or MTR_4g048190 or MTR_5g022940 | -
MNXR31729_i: Isocitrate:NADP+ oxidoreductase (decarboxylating) | CO(2) + 2-oxoglutarate + NADPH <=> NADP(+) + isocitrate(3-) | intracellular | 1.1.1.42 | MTR_2g062840 or MTR_5g077070 or MTR_6g005470 or MTR_1g064070 or MTR_3g101470 or MTR_5g023740 or MTR_8g074030 | -
MNXR8994_i: 3-oxopropanoate:NADP+ oxidoreductase (CoA-malonylating) | H(+) + malonyl-CoA(5-) + NADPH <=> CoA + 3-oxopropanoate + NADP(+) | intracellular | 1.2.1.-, 1.2.1.18, 1.2.1.75 | MTR_2g009750 | -
MNXR443_i: citrate hydro-lyase (cis-aconitate-forming) | H2O + cis-aconitate(3-) <=> citrate | intracellular | 4.2.1.3, 4.2.1.4 | MTR_2g088360 or MTR_4g048190 or MTR_5g022940 | -
MNXR389_i: acetyl-CoA:oxaloacetate C-acetyltransferase [(pro-S)-carboxymethyl-forming, ADP-phosphorylating] | CoA + citrate + ATP <=> acetyl-CoA(4-) + oxaloacetate + ADP + phosphate | intracellular | 2.3.3.8, 4.1.3.6 | MTR_2g034090 or MTR_5g033920 or MTR_3g048920 or MTR_5g091930 | -
MNXR453_i: Acetate:CoA ligase (AMP-forming) | diphosphate(3-) + AMP + acetyl-CoA(4-) <=> CoA + acetate + ATP | intracellular | 6.2.1.1 | MTR_7g084850 | -
MNXR341_i: Acetyl-CoA:acetyl-CoA C-acetyltransferase | CoA + acetoacetyl-CoA(4-) <=> 2 acetyl-CoA(4-) | intracellular | 2.3.1.16, 2.3.1.9 | MTR_091s0012 or MTR_5g098310 | -
MNXR358_i: Acetyl-CoA:carbon-dioxide ligase (ADP-forming) | H(+) + malonyl-CoA(5-) + ADP + phosphate <=> acetyl-CoA(4-) + ATP + bicarbonate | intracellular | 6.4.1.2 | MTR_146s0011 or MTR_4g050870 or MTR_6g015020 or MTR_7g013100 or MTR_7g080290 or MTR_8g101330 | -
MNXR56605_i: pyruvate:ferredoxin 2-oxidoreductase (CoA-acetylating) | H(+) + CO(2) + reduced ferredoxin + acetyl-CoA(4-) <=> CoA + oxidized ferredoxin + pyruvate | intracellular | 1.2.7.-, 1.2.7.1 | MTR_2g034580 or MTR_3g076630 or MTR_4g121880 or MTR_5g036600 or MTR_7g005380 or MTR_8g018770 or MTR_8g062670 | -
MNXR3972_i: 2-oxoglutarate:ferredoxin oxidoreductase (decarboxylating) | 2 H(+) + CO(2) + 2 reduced ferredoxin + succinyl-CoA(5-) <=> CoA + 2 oxidized ferredoxin + 2-oxoglutarate | intracellular | 1.2.7.3 | MTR_2g006820 or MTR_2g034580 or MTR_4g121880 or MTR_5g093300 or MTR_7g023770 | -
MNXR4389_i: ATP:pyruvate,phosphate phosphotransferase | pyruvate + ATP + phosphate <=> H(+) + diphosphate(3-) + AMP + phosphoenolpyruvate | intracellular | 2.7.9.1 | MTR_4g118350 | -
MNXR4381_i: phosphate:oxaloacetate carboxy-lyase (adding phosphate;phosphoenolpyruvate-forming) | H(+) + oxaloacetate + phosphate <=> CO(2) + H2O + phosphoenolpyruvate | intracellular | 4.1.1.31 | MTR_1g094010 or MTR_2g076670 or MTR_2g092930 or MTR_4g079860 or MTR_5g030620 | -
MNXR4414_i: ATP:pyruvate,water phosphotransferase | H2O + pyruvate + ATP <=> 2 H(+) + AMP + phosphoenolpyruvate + phosphate | intracellular | 2.7.9.2 | MTR_1g061630 or MTR_1g099360 or MTR_4g083330 or MTR_4g083340 or MTR_5g014140 or MTR_7g100760 | -
MNXR2319_i: Formate:tetrahydrofolate ligase (ADP-forming) | ATP + formate + (6S)-5,6,7,8-tetrahydrofolate <=> 10-formyltetrahydrofolate(2-) + ADP + phosphate | intracellular | 3.5.4.9, 6.3.4.3 | MTR_1g116140 or MTR_1g007170 or MTR_3g013710 | -
MNXR4458_i: 3-Hydroxypropionyl-CoA hydro-lyase | H2O + acryloyl-CoA(4-) <=> 3-hydroxypropanoyl-CoA(4-) | intracellular | 4.2.1.116, 4.2.1.17 | MTR_4g120130 or MTR_6g087670 | -